Nucleotide excision repair - Corynebacterium silvaticum
KEGG pathway csil03420
Organism: Corynebacterium silvaticum (Prokaryotes > Bacteria > Actinomycetota > Corynebacterium)
The steps and any description are KEGG's general ones. This genome's genes are matched to them by orthology.
Class: Genetic Information Processing > Replication and repair

Genes:
* CBE74_04355: transcription-repair coupling factor [K03723; EC 5.6.2.4]
* CBE74_05675: excinuclease ABC subunit A [K03701]
* CBE74_05650: excinuclease ABC subunit B [K03702]
* CBE74_06625: excinuclease ABC subunit C [K03703]
* CBE74_03220: DNA helicase II [K03657; EC 5.6.2.4]
* CBE74_03235: ATP-dependent DNA helicase [K03657; EC 5.6.2.4]
* CBE74_04005: DNA helicase PcrA [K03657; EC 5.6.2.4]
* CBE74_05615: DNA polymerase I [K02335; EC 2.7.7.7]
* CBE74_05245: DNA ligase (NAD(+)) LigA [K01972; EC 6.5.1.2]
